One subsystem of Gut microbiome atlas model msp_0735, a genome-scale metabolic model of Monoglobus pectinilyticus (metagenomic species pangenome msp_0735): 34 reactions.
The model file names no subsystems; reactions are grouped by the subsystem or pathway that their identifiers have in BiGG, VMH, KEGG or MetaCyc, so a group may be only a fragment of its pathway.

- ATP + Acetyl-CoA + H2CO3 ⇌ ADP + Phosphate + H+ + Malonyl-CoA in the cytosol. Acetyl-CoA:carbon-dioxide ligase (ADP-forming) (EC 6.4.1.2), no gene assigned.
- Malonyl-CoA + ACP ⇌ CoA + Malonyl-acyl-carrierprotein- in the cytosol. malonyl-ACP:[acyl-carrier-protein] transferase (EC 2.3.1.0, 2.3.1.39, 2.3.1.85, 2.3.1.86), no gene assigned.
- H+ + Octanoyl-ACP + Malonyl-acyl-carrierprotein- → CO2 + 3-oxodecanoyl-acp + ACP in the cytosol. Octanoyl-[acyl-carrier protein]:malonyl-[acyl-carrier-protein] (EC 2.3.1.41, 2.3.1.85, 2.3.1.86, 2.3.1.179, 2.3.1.180), no gene assigned.
- NADPH + H+ + 3-oxodecanoyl-acp → NADP + (R)-3-Hydroxydecanoyl-[acyl-carrier protein] in the cytosol. (3R)-3-Hydroxydecanoyl-[acyl-carrier-protein]:NADP+ oxidoreductase (EC 1.1.1.100, 2.3.1.85, 2.3.1.86), no gene assigned.
- (R)-3-Hydroxydecanoyl-[acyl-carrier protein] ⇌ H2O + (2E)-Decenoyl-[acp] in the cytosol. (3R)-3-Hydroxybutanoyl-[acyl-carrier-protein] hydro-lyase (EC 2.3.1.85, 2.3.1.86, 4.2.1.58, 4.2.1.60, 4.2.1.61), no gene assigned.
- NADH + H+ + (2E)-Decenoyl-[acp] → NAD + Decanoyl-ACP in the cytosol. Decanoyl-[acyl-carrier protein]:malonyl-CoA (EC 1.3.1.9, 2.3.1.86), no gene assigned.
- H+ + Decanoyl-ACP + Malonyl-acyl-carrierprotein- → CO2 + 3-oxododecanoyl-acp + ACP in the cytosol. Decanoyl-[acyl-carrier protein]:malonyl-[acyl-carrier-protein] (EC 2.3.1.41, 2.3.1.85, 2.3.1.86, 2.3.1.179, 2.3.1.180), no gene assigned.
- NADPH + H+ + 3-oxododecanoyl-acp → NADP + D-3-Hydroxydodecanoyl-[acp] in the cytosol. (3R)-3-Hydroxydodecanoyl-[acyl-carrier-protein]:NADP+ oxidoreductase (EC 1.1.1.100, 2.3.1.85, 2.3.1.86), no gene assigned.
- D-3-Hydroxydodecanoyl-[acp] ⇌ H2O + (2E)-Dodecenoyl-[acp] in the cytosol. (3R)-3-Hydroxybutanoyl-[acyl-carrier-protein] hydro-lyase (EC 2.3.1.85, 2.3.1.86, 4.2.1.58, 4.2.1.60, 4.2.1.61), no gene assigned.
- NADH + H+ + (2E)-Dodecenoyl-[acp] → NAD + Dodecanoyl-ACP in the cytosol. Dodecanoyl-[acyl-carrier protein]:malonyl-CoA (EC 1.3.1.9, 2.3.1.86), no gene assigned.
- H+ + Dodecanoyl-ACP + Malonyl-acyl-carrierprotein- → CO2 + 3-oxotetradecanoyl-acp + ACP in the cytosol. dodecanoyl-[acyl-carrier-protein]:malonyl-[acyl-carrier-protein] (EC 2.3.1.41, 2.3.1.85, 2.3.1.86, 2.3.1.179, 2.3.1.180), no gene assigned.
- NADPH + H+ + 3-oxotetradecanoyl-acp → NADP + HMA in the cytosol. (3R)-3-Hydroxytetradecanoyl-[acyl-carrier-protein]:NADP+ (EC 1.1.1.100, 2.3.1.85, 2.3.1.86), no gene assigned.
- HMA ⇌ H2O + (2E)-Tetradecenoyl-[acp] in the cytosol. (3R)-3-Hydroxypalmitoyl-[acyl-carrier-protein] hydro-lyase (EC 2.3.1.85, 2.3.1.86, 4.2.1.61), no gene assigned.
- NADH + H+ + (2E)-Tetradecenoyl-[acp] → NAD + Myristoyl-ACP in the cytosol. Tetradecanoyl-[acyl-carrier protein]:malonyl-CoA (EC 1.3.1.9, 2.3.1.86), no gene assigned.
- H+ + Myristoyl-ACP + Malonyl-acyl-carrierprotein- → CO2 + 3-oxohexadecanoyl-acp + ACP in the cytosol. Tetradecanoyl-[acyl-carrier protein]:malonyl-[acyl-carrier-protein] (EC 2.3.1.41, 2.3.1.85, 2.3.1.86, 2.3.1.179, 2.3.1.180), no gene assigned.
- NADPH + H+ + 3-oxohexadecanoyl-acp → NADP + R-3-hydroxypalmitoyl-acyl-carrierprotein- in the cytosol. (3R)-3-Hydroxypalmitoyl-[acyl-carrier-protein]:NADP+ oxidoreductase (EC 1.1.1.100, 2.3.1.85, 2.3.1.86), no gene assigned.
- R-3-hydroxypalmitoyl-acyl-carrierprotein- ⇌ H2O + (2E)-Hexadecenoyl-[acp] in the cytosol. (3R)-3-Hydroxypalmitoyl-[acyl-carrier-protein] hydro-lyase (EC 2.3.1.85, 2.3.1.86, 4.2.1.61), no gene assigned.
- NADH + H+ + (2E)-Hexadecenoyl-[acp] → NAD + hexadecanoyl-acp in the cytosol. Hexadecanoyl-[acyl-carrier protein]:malonyl-CoA (EC 1.3.1.9, 2.3.1.86), no gene assigned.
- H+ + Butyryl-ACP + Malonyl-acyl-carrierprotein- → CO2 + 3-Oxohexanoyl-[acp] + ACP in the cytosol. butyryl-[acyl-carrier protein]:malonyl-[acyl-carrier-protein] (EC 2.3.1.41, 2.3.1.85, 2.3.1.86, 2.3.1.179, 2.3.1.180), no gene assigned.
- NADPH + H+ + 3-Oxohexanoyl-[acp] → NADP + D-3-Hydroxyhexanoyl-[acp] in the cytosol. (3R)-3-Hydroxyhexanoyl-[acyl-carrier-protein]:NADP+ oxidoreductase (EC 1.1.1.100, 2.3.1.85, 2.3.1.86), no gene assigned.
- D-3-Hydroxyhexanoyl-[acp] ⇌ H2O + (2E)-Hexenoyl-[acp] in the cytosol. (3R)-3-Hydroxybutanoyl-[acyl-carrier-protein] hydro-lyase (EC 2.3.1.85, 2.3.1.86, 4.2.1.58), no gene assigned.
- NADH + H+ + (2E)-Hexenoyl-[acp] → NAD + Hexanoyl-ACP in the cytosol. Hexanoyl-[acyl-carrier protein]:malonyl-CoA (EC 1.3.1.9, 2.3.1.86), no gene assigned.
- H+ + Hexanoyl-ACP + Malonyl-acyl-carrierprotein- → CO2 + 3-oxooctanoyl-acp + ACP in the cytosol. hexanoyl-[acyl-carrier protein]:malonyl-[acyl-carrier-protein] (EC 2.3.1.41, 2.3.1.85, 2.3.1.86, 2.3.1.179, 2.3.1.180), no gene assigned.
- NADPH + H+ + 3-oxooctanoyl-acp → NADP + (R)-3-Hydroxyoctanoyl-[acyl-carrier protein] in the cytosol. (3R)-3-Hydroxyoctanoyl-[acyl-carrier-protein]:NADP+ oxidoreductase (EC 1.1.1.100, 2.3.1.85, 2.3.1.86), no gene assigned.
- (R)-3-Hydroxyoctanoyl-[acyl-carrier protein] ⇌ H2O + (2E)-Octenoyl-[acp] in the cytosol. (3R)-3-Hydroxybutanoyl-[acyl-carrier-protein] hydro-lyase (EC 2.3.1.85, 2.3.1.86, 4.2.1.58, 4.2.1.59, 4.2.1.61), no gene assigned.
- NADH + H+ + (2E)-Octenoyl-[acp] → NAD + Octanoyl-ACP in the cytosol. Octanoyl-[acyl-carrier protein]:malonyl-CoA (EC 1.3.1.9, 2.3.1.86), no gene assigned.
- H+ + Malonyl-acyl-carrierprotein- + Acetyl-ACP → CO2 + Acetoacetyl-ACP + ACP in the cytosol. Acyl-[acyl-carrier-protein]:malonyl-[acyl-carrier-protein] (EC 2.3.1.41, 2.3.1.85, 2.3.1.86, 2.3.1.179, 2.3.1.180), no gene assigned.
- NADP + (R)-3-Hydroxybutanoyl-[acyl-carrier protein] ⇌ NADPH + H+ + Acetoacetyl-ACP in the cytosol. (3R)-3-Hydroxybutanoyl-[acyl-carrier protein]:NADP+ oxidoreductase (EC 1.1.1.100, 2.3.1.85, 2.3.1.86), no gene assigned.
- ATP + CoA + H+ + Palmitate → PPi + AMP + Palmitoyl-CoA in the cytosol. Palmitate:CoA ligase (AMP-forming) (EC 6.2.1.3), no gene assigned.
- (R)-3-Hydroxybutanoyl-[acyl-carrier protein] ⇌ H2O + But-2-enoyl-[acyl-carrier protein] in the cytosol. (3R)-3-Hydroxybutanoyl-[acyl-carrier-protein] hydro-lyase (EC 4.2.1.58), no gene assigned.
- NADH + H+ + But-2-enoyl-[acyl-carrier protein] → NAD + Butyryl-ACP in the cytosol. Butyryl-[acyl-carrier protein]:malonyl-CoA (EC 1.3.1.9, 2.3.1.86), no gene assigned.
- NADPH + H+ + 3-Oxostearoyl-[acp] → NADP + 3-Hydroxystearoyl-[acp] in the cytosol. 3oxoacyl-acp reductase (c18:0) (EC 1.1.1.100), no gene assigned.
- H2O + (2E)-Octadecenoyl-[acp] → 3-Hydroxystearoyl-[acp] in the cytosol. 3hydroxyacyl-acp dehydratase (c18:0) (EC 4.2.1.-), no gene assigned.
- NADH + H+ + (2E)-Octadecenoyl-[acp] → NAD + Stearoyl-[acyl-carrier protein] in the cytosol. rxn07579 (EC 1.3.1.-), no gene assigned.

Subsystem: Fatty acid biosynthesis